L-tryptophan biosynthesis in Chitinimonas taiwanensis DSM 18899

Class: Amino-acid biosynthesis. Proteins placed by automatic annotation (unreviewed entries).

Sub-pathway: L-tryptophan from chorismate
Step 1 of 5: anthranilate synthase (EC 4.1.3.27). Genes: trpE (SAMN02745887_03523, A0A1K2HRH9)
  chorismate + L-glutamine = anthranilate + pyruvate + L-glutamate + H(+) [RHEA:21732]
Step 2 of 5: anthranilate phosphoribosyltransferase (EC 2.4.2.18). Genes: trpD (SAMN02745887_03517, A0A1K2HRB0)
  N-(5-phospho-beta-D-ribosyl)anthranilate + diphosphate = 5-phospho-alpha-D-ribose 1-diphosphate + anthranilate [RHEA:11768]
Step 3 of 5: phosphoribosylanthranilate isomerase (EC 5.3.1.24). Genes: trpF (SAMN02745887_01489, A0A1K2HED5)
  N-(5-phospho-beta-D-ribosyl)anthranilate = 1-(2-carboxyphenylamino)-1-deoxy-D-ribulose 5-phosphate [RHEA:21540]
Step 4 of 5: indole-3-glycerol-phosphate synthase (EC 4.1.1.48). Genes: trpC (SAMN02745887_03516, A0A1K2HRH2)
  1-(2-carboxyphenylamino)-1-deoxy-D-ribulose 5-phosphate + H(+) = (1S,2R)-1-C-(indol-3-yl)glycerol 3-phosphate + CO2 + H2O [RHEA:23476]
Step 5 of 5: tryptophan synthase (EC 4.2.1.20). Genes: trpA (SAMN02745887_01487, A0A1K2HEA5), trpB (SAMN02745887_01488, A0A1K2HFX9)
  (1S,2R)-1-C-(indol-3-yl)glycerol 3-phosphate + L-serine = D-glyceraldehyde 3-phosphate + L-tryptophan + H2O [RHEA:10532]
